Organism: Actinidia chinensis
Source: MapMan bin assignment (PLAZA 5.0)

Genes assigned to this bin (2):
- Actinidia08143
- Actinidia27800

MapMan bin: Cell cycle organisation > mitosis and meiosis > meiotic recombination > meiotic double strand break processing > regulatory protein for RAD50 nuclear import (PHS1)
Identifier: 13.3.5.3.2
Parent bin: Cell cycle organisation > mitosis and meiosis > meiotic recombination > meiotic double strand break processing
